Glycolysis / Gluconeogenesis - Enterocloster bolteae
KEGG pathway cbol00010
Organism: Enterocloster bolteae (Prokaryotes > Bacteria > Clostridia > Enterocloster)
Genes are placed on KEGG's reference pathway by orthology. The organism may not use every step.
Class: Metabolism > Carbohydrate metabolism

Glycolysis is the process of converting glucose into pyruvate and generating small amounts of ATP (energy) and NADH (reducing power). It is a central pathway that produces important precursor metabolites: six-carbon compounds of glucose-6P and fructose-6P and three-carbon compounds of glycerone-P, glyceraldehyde-3P, glycerate-3P, phosphoenolpyruvate, and pyruvate. Acetyl-CoA, another important precursor metabolite, is produced by oxidative decarboxylation of pyruvate. When the enzyme genes of this pathway are examined in completely sequenced genomes, the reaction steps of three-carbon compounds from glycerone-P to pyruvate form a conserved core module, which is found in almost all organisms and which sometimes contains operon structures in bacterial genomes. Gluconeogenesis is a synthesis pathway of glucose from noncarbohydrate precursors. It is essentially a reversal of glycolysis with minor variations of alternative paths.

[Glycolysis (Embden-Meyerhof pathway), glucose => pyruvate (module M00001, complete in this genome)]
1) alpha-D-Glucose => alpha-D-Glucose 6-phosphate. ATP + alpha-D-Glucose <=> ADP + alpha-D-Glucose 6-phosphate (R01786, EC 2.7.1.2). Catalysed by glucokinase: CGC65_14110, CGC65_23560, CGC65_27905.
2) alpha-D-Glucose 6-phosphate <=> D-Fructose 6-phosphate (R13199, EC 5.3.1.9). Catalysed by glucose-6-phosphate isomerase: CGC65_01685.
3) D-Fructose 6-phosphate => D-Fructose 1,6-bisphosphate. ATP + D-Fructose 6-phosphate <=> ADP + D-Fructose 1,6-bisphosphate (R00756, EC 2.7.1.11). Catalysed by 6-phosphofructokinase 1: pfkA (CGC65_17205); ATP-dependent phosphofructokinase / diphosphate-dependent phosphofructokinase: CGC65_00650, CGC65_12715, CGC65_12745, CGC65_21215, CGC65_25555, CGC65_25825.
4) D-Fructose 1,6-bisphosphate <=> Glycerone phosphate + D-Glyceraldehyde 3-phosphate (R01068, EC 4.1.2.13). Catalysed by fructose-bisphosphate aldolase, class I: CGC65_12300; fructose-bisphosphate aldolase, class II: CGC65_02430, CGC65_02460, CGC65_02465, CGC65_02975, CGC65_15750, CGC65_19045, CGC65_20175, CGC65_21420, CGC65_25560, fba (CGC65_27150), CGC65_28215.
5) Glycerone phosphate <=> D-Glyceraldehyde 3-phosphate. D-Glyceraldehyde 3-phosphate <=> Glycerone phosphate (R01015, EC 5.3.1.1). Catalysed by triosephosphate isomerase (TIM): CGC65_10415, CGC65_25550.
6) D-Glyceraldehyde 3-phosphate <=> 3-Phospho-D-glyceroyl phosphate. D-Glyceraldehyde 3-phosphate + Orthophosphate + NAD+ <=> 3-Phospho-D-glyceroyl phosphate + NADH + H+ (R01061, EC 1.2.1.12). Catalysed by glyceraldehyde 3-phosphate dehydrogenase (phosphorylating): gap (CGC65_10405).
7) 3-Phospho-D-glyceroyl phosphate <=> 3-Phospho-D-glycerate. ATP + 3-Phospho-D-glycerate <=> ADP + 3-Phospho-D-glyceroyl phosphate (R01512, EC 2.7.2.3). Catalysed by phosphoglycerate kinase: pgk (CGC65_10410).
8) 3-Phospho-D-glycerate <=> 2-Phospho-D-glycerate. 2-Phospho-D-glycerate <=> 3-Phospho-D-glycerate (R01518, EC 5.4.2.12). Catalysed by 2,3-bisphosphoglycerate-independent phosphoglycerate mutase: CGC65_10420; 2,3-bisphosphoglycerate-independent phosphoglycerate mutase: CGC65_08310.
9) 2-Phospho-D-glycerate <=> Phosphoenolpyruvate. 2-Phospho-D-glycerate <=> Phosphoenolpyruvate + H2O (R00658, EC 4.2.1.11). Catalysed by enolase 1/2/3: CGC65_05065, CGC65_20735.
10) Phosphoenolpyruvate => Pyruvate. ATP + Pyruvate <=> ADP + Phosphoenolpyruvate (R00200, EC 2.7.1.40). Catalysed by pyruvate kinase: pyk (CGC65_05400).

[Gluconeogenesis, oxaloacetate => fructose-6P (module M00003, complete in this genome)]
1) Oxaloacetate => Phosphoenolpyruvate. ATP + Oxaloacetate <=> ADP + Phosphoenolpyruvate + CO2 (R00341, EC 4.1.1.49). Catalysed by phosphoenolpyruvate carboxykinase (ATP): pckA (CGC65_12100).
2) Phosphoenolpyruvate <=> 2-Phospho-D-glycerate. Reaction R00658 (CGC65_05065, CGC65_20735), as in step 9 of module M00001.
3) 2-Phospho-D-glycerate <=> 3-Phospho-D-glycerate. Reaction R01518 (CGC65_10420, CGC65_08310), as in step 8 of module M00001.
4) 3-Phospho-D-glycerate <=> 3-Phospho-D-glyceroyl phosphate. Reaction R01512 (pgk), as in step 7 of module M00001.
5) 3-Phospho-D-glyceroyl phosphate <=> D-Glyceraldehyde 3-phosphate. Reaction R01061 (gap), as in step 6 of module M00001.
6) D-Glyceraldehyde 3-phosphate <=> Glycerone phosphate. Reaction R01015 (CGC65_10415, CGC65_25550), as in step 5 of module M00001.
7) Glycerone phosphate + D-Glyceraldehyde 3-phosphate <=> D-Fructose 1,6-bisphosphate. Reaction R01068 (CGC65_12300, CGC65_02430, CGC65_02460, CGC65_02465, CGC65_02975, CGC65_15750, CGC65_19045, CGC65_20175, CGC65_21420, CGC65_25560, fba, CGC65_28215), as in step 4 of module M00001.
8) D-Fructose 1,6-bisphosphate => D-Fructose 6-phosphate. D-Fructose 1,6-bisphosphate + H2O <=> D-Fructose 6-phosphate + Orthophosphate (R00762, EC 3.1.3.11). Catalysed by fructose-1,6-bisphosphatase III: CGC65_04850, CGC65_15865.

[Pyruvate oxidation, pyruvate => acetyl-CoA (module M00307, complete in this genome)]
1) Pyruvate + Thiamin diphosphate => 2-(alpha-Hydroxyethyl)thiamine diphosphate. Reaction R00014. No gene is listed for this step.
2) 2-(alpha-Hydroxyethyl)thiamine diphosphate + Enzyme N6-(lipoyl)lysine => [Dihydrolipoyllysine-residue acetyltransferase] S-acetyldihydrolipoyllysine + Thiamin diphosphate. Reaction R03270. No gene is listed for this step.
3) [Dihydrolipoyllysine-residue acetyltransferase] S-acetyldihydrolipoyllysine <=> Acetyl-CoA + Enzyme N6-(dihydrolipoyl)lysine. Acetyl-CoA + Enzyme N6-(dihydrolipoyl)lysine <=> CoA + [Dihydrolipoyllysine-residue acetyltransferase] S-acetyldihydrolipoyllysine (R02569, EC 2.3.1.12). Catalysed by pyruvate dehydrogenase E2 component (dihydrolipoyllysine-residue acetyltransferase): CGC65_05120.
  Alternative to steps 1-3: Pyruvate => Acetyl-CoA. Pyruvate + CoA + NAD+ <=> Acetyl-CoA + CO2 + NADH + H+ (R00209, EC 1.2.1.104). Catalysed by dihydrolipoyl dehydrogenase: lpdA (CGC65_05135), lpdA (CGC65_10745), lpdA (CGC65_24080), lpdA (CGC65_25375), lpdA (CGC65_29370); pyruvate dehydrogenase E2 component (dihydrolipoyllysine-residue acetyltransferase): CGC65_05120. Alternatively: 2 Reduced ferredoxin + Acetyl-CoA + CO2 + 2 H+ <=> 2 Oxidized ferredoxin + Pyruvate + CoA (R01196, EC 1.2.7.1, 1.2.7.11). Catalysed by pyruvate ferredoxin oxidoreductase alpha subunit: porA (CGC65_18960); pyruvate ferredoxin oxidoreductase beta subunit: CGC65_18955; pyruvate ferredoxin oxidoreductase delta subunit: CGC65_18965; pyruvate ferredoxin oxidoreductase gamma subunit: CGC65_18970; 2-oxoglutarate/2-oxoacid ferredoxin oxidoreductase subunit alpha: CGC65_05625, CGC65_18865, CGC65_22825; 2-oxoglutarate/2-oxoacid ferredoxin oxidoreductase subunit beta: CGC65_05620, CGC65_18860, CGC65_22820; pyruvate-ferredoxin/flavodoxin oxidoreductase: nifJ (CGC65_17360). Alternatively: Pyruvate + CoA + Oxidized flavodoxin <=> Acetyl-CoA + CO2 + Reduced flavodoxin (R10866, EC 1.2.8.1). Catalysed by pyruvate-ferredoxin/flavodoxin oxidoreductase: nifJ.
4) Enzyme N6-(dihydrolipoyl)lysine <=> Enzyme N6-(lipoyl)lysine. Enzyme N6-(dihydrolipoyl)lysine + NAD+ <=> Enzyme N6-(lipoyl)lysine + NADH + H+ (R07618, EC 1.8.1.4). Catalysed by dihydrolipoyl dehydrogenase: lpdA.

[Further reactions]
  alpha-D-Glucose <=> beta-D-Glucose (R01602, EC 5.1.3.3). Catalysed by aldose 1-epimerase: CGC65_15815.
  beta-D-Glucose => beta-D-Glucose 6-phosphate. ATP + beta-D-Glucose <=> ADP + beta-D-Glucose 6-phosphate (R01600, EC 2.7.1.2). Catalysed by glucokinase: CGC65_14110, CGC65_23560, CGC65_27905.
  alpha-D-Glucose 6-phosphate <=> beta-D-Glucose 6-phosphate (R02739, EC 5.3.1.9). Catalysed by glucose-6-phosphate isomerase: CGC65_01685.
  alpha-D-Glucose 6-phosphate <=> beta-D-Fructose 6-phosphate (R02740, EC 5.3.1.9). Catalysed by glucose-6-phosphate isomerase: CGC65_01685.
  D-Fructose 6-phosphate <=> D-Fructose 1,6-bisphosphate. Diphosphate + D-Fructose 6-phosphate <=> Orthophosphate + D-Fructose 1,6-bisphosphate (R00764, EC 2.7.1.90). Catalysed by ATP-dependent phosphofructokinase / diphosphate-dependent phosphofructokinase: CGC65_00650, CGC65_12715, CGC65_12745, CGC65_21215, CGC65_25555, CGC65_25825.
  Pyruvate <=> Phosphoenolpyruvate. ATP + Pyruvate + Orthophosphate <=> AMP + Phosphoenolpyruvate + Diphosphate (R00206, EC 2.7.9.1). Catalysed by pyruvate, orthophosphate dikinase: ppdK (CGC65_06240).
  Acetaldehyde <=> Acetate. Acetaldehyde + NAD+ + H2O <=> Acetate + NADH + H+ (R00710, EC 1.2.1.3). Catalysed by aldehyde dehydrogenase (NAD+): CGC65_02880.
  (S)-Lactate <=> Pyruvate. (S)-Lactate + NAD+ <=> Pyruvate + NADH + H+ (R00703, EC 1.1.1.27). Catalysed by L-lactate dehydrogenase: CGC65_07150.
  Ethanol <=> Acetaldehyde. Ethanol + NAD+ <=> Acetaldehyde + NADH + H+ (R00754, EC 1.1.1.1). Catalysed by acetaldehyde dehydrogenase / alcohol dehydrogenase: CGC65_30515.
  D-Glucose 1-phosphate <=> alpha-D-Glucose 6-phosphate (R00959, EC 5.4.2.2). Catalysed by phosphoglucomutase: CGC65_26485, CGC65_26975.
  Salicin 6-phosphate => beta-D-Glucose 6-phosphate. Salicin 6-phosphate + H2O <=> Salicyl alcohol + beta-D-Glucose 6-phosphate (R05134, EC 3.2.1.86). Catalysed by 6-phospho-beta-glucosidase: CGC65_10465, CGC65_23785.
  Arbutin 6-phosphate => beta-D-Glucose 6-phosphate. Arbutin 6-phosphate + H2O <=> Hydroquinone + beta-D-Glucose 6-phosphate (R05133, EC 3.2.1.86). Catalysed by 6-phospho-beta-glucosidase: CGC65_10465, CGC65_23785.

[Compounds on the reference map, across all species]
Pyruvate; Acetyl-CoA; D-Glucose; Acetate; Oxaloacetate; Thiamin diphosphate; Phosphoenolpyruvate; Acetaldehyde; D-Fructose 6-phosphate; D-Glucose 1-phosphate; Glycerone phosphate; D-Glyceraldehyde 3-phosphate; (S)-Lactate; 3-Phospho-D-glycerate; beta-D-Glucose; 3-Phospho-D-glyceroyl phosphate; alpha-D-Glucose; D-Fructose 1,6-bisphosphate; Ethanol; 2-Phospho-D-glycerate; alpha-D-Glucose 6-phosphate; 2,3-Bisphospho-D-glycerate; beta-D-Glucose 6-phosphate; Salicin; 2-(alpha-Hydroxyethyl)thiamine diphosphate; Arbutin; Arbutin 6-phosphate; Salicin 6-phosphate; Enzyme N6-(lipoyl)lysine; Enzyme N6-(dihydrolipoyl)lysine; [Dihydrolipoyllysine-residue acetyltransferase] S-acetyldihydrolipoyllysine

[Modules complete in this genome]
  Glycolysis, core module involving three-carbon compounds (M00002)
  Gluconeogenesis, oxaloacetate => fructose-6P (M00003)
  Glycolysis (Embden-Meyerhof pathway), glucose => pyruvate (M00001)
  Pyruvate oxidation, pyruvate => acetyl-CoA (M00307)

[Related pathways]
  Citrate cycle (TCA cycle); Pentose phosphate pathway; Starch and sucrose metabolism; Pyruvate metabolism; Propanoate metabolism; Carbon fixation by Calvin cycle
